A KEGG organism pathway
Organism: Pseudomonas syringae pv. tomato DC3000 (Prokaryotes > Bacteria > other Gammaproteobacteria > Pseudomonas)
The steps and any description are KEGG's general ones. This genome's genes are matched to them by orthology.

Reaction sequence 1:
(1) L-Glutamate => gamma-L-Glutamyl-L-cysteine. ATP + L-Glutamate + L-Cysteine <=> ADP + Orthophosphate + gamma-L-Glutamyl-L-cysteine (R00894, EC 6.3.2.2). Catalysed by glutamate---cysteine ligase: gshA (PSPTO_0325).
(2) gamma-L-Glutamyl-L-cysteine => Glutathione. ATP + gamma-L-Glutamyl-L-cysteine + Glycine <=> ADP + Orthophosphate + Glutathione (R00497, EC 6.3.2.3). Catalysed by glutathione synthase: gshB (PSPTO_5035).

Further reactions:
  5-Oxoproline => L-Glutamate. ATP + 5-Oxoproline + 2 H2O <=> ADP + Orthophosphate + L-Glutamate (R00251, EC 3.5.2.9). Catalysed by 5-oxoprolinase (ATP-hydrolysing) subunit A: PSPTO_5378, PSPTO_2917, PSPTO_2936; 5-oxoprolinase (ATP-hydrolysing) subunit C: PSPTO_2919.
  NADPH + Glutathione disulfide => NADP+ + Glutathione. 2 Glutathione + NADP+ <=> Glutathione disulfide + NADPH + H+ (R00115, EC 1.8.1.7). Catalysed by glutathione reductase (NADPH): gor-2 (PSPTO_4254), gor-1 (PSPTO_3112).
  Glutathione => Glutathione disulfide. Hydrogen peroxide + 2 Glutathione <=> Glutathione disulfide + 2 H2O (R00274, EC 1.11.1.9). Catalysed by glutathione peroxidase: PSPTO_1719, PSPTO_1781, PSPTO_1172.
  Glutathione => Cys-Gly + L-Glutamate. Glutathione + H2O <=> Cys-Gly + L-Glutamate (R00494, EC 3.4.19.13). Catalysed by gamma-glutamyltranspeptidase / glutathione hydrolase: ggt (PSPTO_0787).
  Cys-Gly => Glycine + L-Cysteine. Cys-Gly + H2O <=> L-Cysteine + Glycine (R00899, EC 3.4.11.1, 3.4.11.2). Catalysed by leucyl aminopeptidase: pepA (PSPTO_1271); aminopeptidase N: pepN (PSPTO_3788).
  Glutathione + L-Amino acid => (5-L-Glutamyl)-L-amino acid + Cys-Gly. Glutathione + L-Amino acid <=> Cys-Gly + (5-L-Glutamyl)-L-amino acid (R01262, EC 2.3.2.2). Catalysed by gamma-glutamyltranspeptidase / glutathione hydrolase: ggt.
  RX + Glutathione => R-S-Glutathione. RX + Glutathione <=> Halide + R-S-Glutathione (R03522, EC 2.5.1.18). Catalysed by glutathione S-transferase: gsT (PSPTO_0929), PSPTO_2032, PSPTO_4777, gstA (PSPTO_1365), PSPTO_4398, PSPTO_3856.
  R-S-Glutathione => R-S-Cysteinylglycine + L-Glutamate. R-S-Glutathione + H2O <=> R-S-Cysteinylglycine + L-Glutamate (R03916, EC 2.3.2.2). Catalysed by gamma-glutamyltranspeptidase / glutathione hydrolase: ggt.
  R-S-Cysteinylglycine => S-Substituted L-cysteine + Glycine. R-S-Cysteinylglycine + H2O <=> S-Substituted L-cysteine + Glycine (R04951, EC 3.4.11.1, 3.4.11.2). Catalysed by leucyl aminopeptidase: pepA; aminopeptidase N: pepN.
  Glutathione <=> Cys-Gly + 5-Oxoproline (R11861, EC 4.3.2.7). Catalysed by glutathione-specific gamma-glutamylcyclotransferase: PSPTO_5239.
  NADP+ => NADPH. Isocitrate + NADP+ <=> 2-Oxoglutarate + CO2 + NADPH + H+ (R00267, EC 1.1.1.42). Catalysed by isocitrate dehydrogenase: PSPTO_3356.
  NADP+ => NADPH. 6-Phospho-D-gluconate + NADP+ <=> D-Ribulose 5-phosphate + CO2 + NADPH + H+ (R01528, EC 1.1.1.44). Catalysed by 6-phosphogluconate dehydrogenase: gnd (PSPTO_3122).
  NADP+ => NADPH. beta-D-Glucose 6-phosphate + NADP+ <=> D-Glucono-1,5-lactone 6-phosphate + NADPH + H+ (R02736, EC 1.1.1.363, 1.1.1.49). Catalysed by glucose-6-phosphate 1-dehydrogenase: zwf-1 (PSPTO_1300), zwf-2 (PSPTO_3121).
  L-Ornithine => Putrescine. L-Ornithine <=> Putrescine + CO2 (R00670, EC 4.1.1.17). Catalysed by ornithine decarboxylase: PSPTO_4572.
  Putrescine => Spermidine. S-Adenosylmethioninamine + Putrescine <=> 5'-Methylthioadenosine + Spermidine (R01920, EC 2.5.1.16). Catalysed by spermidine synthase: speE (PSPTO_2055).
  Cadaverine => Aminopropylcadaverine. S-Adenosylmethioninamine + Cadaverine <=> 5'-Methylthioadenosine + Aminopropylcadaverine (R08359, EC 2.5.1.16). Catalysed by spermidine synthase: speE.

The pathway described above: Glutathione metabolism - Pseudomonas syringae pv. tomato DC3000
KEGG pathway pst00480
Class: Metabolism > Metabolism of other amino acids

Modules complete in this genome:
  Glutathione biosynthesis, glutamate => glutathione (M00118)
